Organism: Thauera chlorobenzoica. Proteins placed by automatic annotation (unreviewed entries).

Member: phosphatidylglycerol--prolipoprotein diacylglyceryl transferase (EC 2.5.1.145). Genes: lgt (Tchl_1661, A0A1H5WS00)
  L-cysteinyl-[prolipoprotein] + a 1,2-diacyl-sn-glycero-3-phospho-(1'-sn-glycerol) = an S-1,2-diacyl-sn-glyceryl-L-cysteinyl-[prolipoprotein] + sn-glycerol 1-phosphate + H(+) [RHEA:56712]

Pathway: lipoprotein biosynthesis (diacylglyceryl transfer) (protein modification) in Thauera chlorobenzoica.
